Carbapenem biosynthesis - Australozyma saopauloensis
KEGG pathway asau00332
Organism: Australozyma saopauloensis (Eukaryotes > Fungi > Ascomycetes > Pichiomycetes)
The steps and any description are KEGG's general ones. This genome's genes are matched to them by orthology.
Class: Metabolism > Biosynthesis of other secondary metabolites

## Reactions
  L-Glutamate => L-Glutamyl 5-phosphate. ATP + L-Glutamate <=> ADP + L-Glutamyl 5-phosphate (R00239, EC 2.7.2.11). Catalysed by glutamate 5-kinase: PRO1 (88172708).
  L-Glutamyl 5-phosphate => L-Glutamate 5-semialdehyde. L-Glutamate 5-semialdehyde + Orthophosphate + NADP+ <=> L-Glutamyl 5-phosphate + NADPH + H+ (R03313, EC 1.2.1.41). Catalysed by glutamate-5-semialdehyde dehydrogenase: PRO2 (88174218).
